Organism: Oropetium thomaeum
Source: OthomaeumCyc enzyme list, placed on PMN pathways by enzyme name (computationally predicted pathway/genome database)

Steps:
1. UDP-β-L-rhamnose + delphinidin-3-O-β-D-glucoside => delphinidin 3-rutinoside + UDP + H+ (EC 2.4.1.-)
   no enzyme is linked to this step in the database
2. delphinidin 3-rutinoside + 1-O-4-hydroxybenzoyl-β-D-glucose => delphinidin 3-O-rutinoside-7-O-glucoside + 4-hydroxybenzoate (EC 2.4.1.-)
   no enzyme is linked to this step in the database
3. delphinidin 3-O-rutinoside-7-O-glucoside + 1-O-4-hydroxybenzoyl-β-D-glucose => delphinidin 3-O-rutinoside-7-O-(6-O-(p-hydroxybenzoyl)-glucoside) + D-glucopyranose (EC 2.3.1.-)
   enzyme: delphinidin3-rutinoside 7-glucoside acyltransferase, encoded by Oropetium_20150105_06103, Oropetium_20150105_28279
4. delphinidin 3-O-rutinoside-7-O-(6-O-(p-hydroxybenzoyl)-glucoside) + 1-O-4-hydroxybenzoyl-β-D-glucose => delphinidin 3-O-rutinoside-7-O-(6-O-(4-O-(glucosyl)-oxybenzoyl)-glucoside) + 4-hydroxybenzoate + H+ (EC 2.4.1.-)
   no enzyme is linked to this step in the database
5. delphinidin 3-O-rutinoside-7-O-(6-O-(4-O-(glucosyl)-oxybenzoyl)-glucoside) + 1-O-4-hydroxybenzoyl-β-D-glucose => violdelphin + D-glucopyranose (EC 2.3.1.-)
   enzyme: delphinidin 3-O-rutinoside-7-O-(6-O-(4-O-(glucosyl)-oxybenzoyl)-glucoside acyltransferase, encoded by Oropetium_20150105_06103, Oropetium_20150105_28279

Genes (2): Oropetium_20150105_06103, Oropetium_20150105_28279

This is the pathway violdelphin biosynthesis

Identifier: PWY-7458
Pathway class: Anthocyanin Biosynthesis
Linked pathways: delphinidin-3-O-β-D-glucoside -> anthocyanin biosynthesis (delphinidin 3-O-glucoside)
Expected taxonomic range: Magnoliopsida
Expected taxonomic range: Magnoliopsida
References: PMID 19554240, 7763601, 17174991, 12353624, 20971893, 22673029, 24179131

Summary (from the reference record of this pathway):
The occurrence of 7-polyacylated anthocyanins as the main pigments inducing blue color(s) in flowers has been reported from various plant families [PMID 19554240]. Many of them are delphinidin derivatives which have been found in the Campanulaceae family, for instance violdelphin (this pathway) [PMID 7763601], campanin [PMID 7763601] and platyconin but also in the Asteracea family where cinerarin dominates and the Goodeniaceae family with Leschenaultia blue anthocyanin 1 as the principal blue flower pigment [PMID 17174991]. The formation and color depth of the blue hues depend on the developmental stage of the sepals during anthesis [PMID 12353624] or the genetic constitution of the plants which in turn reflects the activation and specificities of the involved enzymes. The formation of delphinidin 3-O-rutinoside from delphinidin-3-O-β-D-glucoside is considered the first committed step in the violdelphin biosynthesis followed by the crucial step of the 7-O-glucosylation of the delphinidin 3-rutinoside to yield delphinidin 3-O-rutinoside-7-O-glucoside [PMID 20971893, 22673029]. The anthocyanin 3,7-diglucosides are also the initial point for the biosynthesis of pigments other than delphinidin derivatives (see cyanidin 3,7-diglucoside polyacylation biosynthesis). The noteworthiness of this pathway is the utilization of one acyl-glucose donor, i.e. 1-O-4-hydroxybenzoyl-β-D-glucose by both glucosyltransferases and acetyltransferases which further furnish the delphinidin 7-O-side chain. The donor provides both glucosyl- and p-hydroxybenzoyl groups and in doing so serves as a zwitter donor in the violdelphin biosynthesis [PMID 24179131]. The two acylation steps in the pathway, i.e. the conversion of delphinidin 3-O-rutinoside-7-O-glucoside to delphinidin 3-O-rutinoside-7-O-(6-O-(p-hydroxybenzoyl)-glucoside) and delphinidin 3-O-rutinoside-7-O-(6-O-(4-O-(glucosyl)-oxybenzoyl)-glucoside) to violdelphin have been demonstrated in crude extracts from sepals of Delphinium grandiflorum. Although the cDNA (SCPL2) for the acyl-glucose dependent anthocyanin glucoside(s) acyltransferase was obtained the expression in an recombinant organism failed but its molecular function could be confirmed in vivo in white Delphinium varieties where the gene was absent [PMID 24179131]. Two cDNA's encoding for the acyl-glucose dependent anthocyanin 7-O-(6-O-(p-hydroxybenzoyl)-glucoside) glucosyltransferase catalyzing the conversion of delphinidin 3-O-rutinoside-7-O-(6-O-(p-hydroxybenzoyl)-glucoside) to delphinidin 3-O-rutinoside-7-O-(6-O-(4-O-(glucosyl)-oxybenzoyl)-glucoside) were also isolated, expressed in E. coli and biochemically identified. Both, glucosyltransferase and acyltransferase were localized to the vacuole which coincides with the localization of violdelphin [PMID 24179131] and the occurrence of other enzymes of the pathway [PMID 20971893, 22673029].
